Pathway: Quorum sensing - Raphidiopsis curvata
KEGG pathway rcs02024
Organism: Raphidiopsis curvata (Prokaryotes > Bacteria > Cyanobacteriota > Raphidiopsis)
Projected from a reference pathway through KEGG orthologs, so not all of it need apply to this organism.
Class: Cellular Processes > Cellular community - prokaryotes

Genes
* NIES932_06800: hypothetical protein [K03666]
* NIES932_21220: anthranilate synthase component I [K01657; EC 4.1.3.27]
* NIES932_17560: glutamine amidotransferase of anthranilate synthase [K01658; EC 4.1.3.27]
* NIES932_24060: phospho-2-dehydro-3-deoxyheptonate aldolase [K01626; EC 2.5.1.54]
* NIES932_20860: family 1 extracellular solute-binding protein [K02055]
* NIES932_02500: AMP-dependent synthetase and ligase [K01897; EC 6.2.1.3]
* NIES932_18860: riboflavin biosynthesis protein RibD [K11752; EC 3.5.4.26, 1.1.1.193]
* NIES932_07120: family 1 extracellular solute-binding protein [K02035]
* NIES932_11750: family 1 extracellular solute-binding protein [K02035]
* NIES932_07110: binding-protein-dependent transporter inner membrane protein [K02033]
* NIES932_21740: binding-protein-dependent transporter inner membrane protein [K02033]
* NIES932_02150: binding-protein-dependent transport systems inner membrane component [K02034]
* NIES932_07100: binding-protein-dependent transporter inner membrane protein [K02034]
* NIES932_05060: ABC transporter-like protein [K02031]
* NIES932_18180: ABC transporter-like protein [K02031]
* NIES932_10510: YidC/Oxa1 family lipolytic protein [K03217]
* NIES932_15480: preprotein translocase subunit SecE [K03073]
* NIES932_09980: preprotein translocase subunit SecG [K03075]
* NIES932_09850: preprotein translocase subunit SecY [K03076]
* NIES932_12430: preprotein translocase SecA subunit [K03070; EC 7.4.2.8]
* NIES932_06560: signal recognition particle-docking protein FtsY [K03110]
* NIES932_10820: signal recognition particle protein [K03106; EC 3.6.5.4]
